Organism: Tarenaya hassleriana
Source: MapMan bin assignment (PLAZA 5.0)

Catalytic component POLA1 (1):
THA.LOC104827210

Fork tethering component POLA2 (1):
THA.LOC104807895

Primase component POLA3 (2):
THA.LOC104807138, THA.LOC104825491

Primase component POLA4 (1):
THA.LOC104809335

MapMan bin: Cell cycle organisation > DNA replication > elongation > DNA polymerase alpha complex
Identifier: 13.2.3.1
Parent bin: Cell cycle organisation > DNA replication > elongation
Child terms with annotated genes: Cell cycle organisation > DNA replication > elongation > DNA polymerase alpha complex > catalytic component POLA1 (1); Cell cycle organisation > DNA replication > elongation > DNA polymerase alpha complex > replication fork tethering component POLA2 (1); Cell cycle organisation > DNA replication > elongation > DNA polymerase alpha complex > primase component POLA3 (2); Cell cycle organisation > DNA replication > elongation > DNA polymerase alpha complex > primase component POLA4 (1)
